EMBL GEMs Streptosporangium roseum DSM 43021: Glycine, serine, alanine, and threonine metabolism
Organism: Streptosporangium roseum DSM 43021
4 reactions and 5 genes.
The model file names no subsystems; reactions are grouped by the subsystem or pathway that their identifiers have in BiGG, VMH, KEGG or MetaCyc, so a group may be only a fragment of its pathway.

1. Glycine C acetyltransferase  irreversible, EC 2.3.1.37
   L-2-Amino-3-oxobutanoate + CoA -> Acetyl-CoA + Glycine  (cytosol)
   Genes: WP_012895213.1

2. HSDx, EC 1.1.1.3
   L-Homoserine + NAD+ <-> L-Aspartate 4-semialdehyde + H+ + NADH  (cytosol)
   Genes: WP_012888374.1

3. L-allo-Threonine Aldolase, EC 4.1.2.5
   L-Allo-threonine -> Acetaldehyde + Glycine  (cytosol)
   Genes: WP_012889274.1 or WP_012890584.1

4. Threonine aldolase, EC 4.1.2.5
   L-Threonine -> Acetaldehyde + Glycine  (cytosol)
   Genes: WP_012889274.1 or WP_012890584.1 or WP_012893131.1